AMP biosynthesis via salvage pathway in Methylobacterium planeticum

Class: Purine metabolism. Proteins placed by automatic annotation (unreviewed entries).

Sub-pathway: AMP from ADP
Step 1 of 1: adenylate kinase (EC 2.7.4.3). Genes: adk (F6X51_19260, A0A6N6MJY8)
  AMP + ATP = 2 ADP [RHEA:12973]

Sub-pathway: AMP from adenine
Step 1 of 1: adenine phosphoribosyltransferase (EC 2.4.2.7). Genes: apt (F6X51_01135, A0A6N6MVS4)
  AMP + diphosphate = 5-phospho-alpha-D-ribose 1-diphosphate + adenine [RHEA:16609]
